Organism: Musa acuminata

Inferred computationally, by protein orthology, from the curated rice pathway; names of forms and residue numbers follow that pathway's proteins.

Steps:

(1) homogalacturonan + UDP-xyl => xylogalacturonan + UDP
homogalacturonan + UDP-Xyl => xylogalacturonan + UDP
Takes place in: Golgi lumen
Catalyst: Homologues of XGD like (LOC_Os07g09050), UDP-xylosyltransferase activity
Where:
  UDP-Xyl = UDP-alpha-D-xylose(2-)
  Homologues of XGD like (LOC_Os07g09050) = any of Ma09_g10500, Ma08_g20190

Members (2): Ma08_g20190, Ma09_g10500

Pathway: Xylogalacturonan biosynthesis
Plant Reactome R-MAC-5655010; GO: xylogalacturonan metabolic process (GO:0010398)

Part of: Carbohydrate metabolism